Organism: Pedobacter suwonensis. Proteins placed by automatic annotation (unreviewed entries).

Sub-pathway: thiamine phosphate from 4-amino-2-methyl-5-diphosphomethylpyrimidine and 4-methyl-5-(2-phosphoethyl)-thiazole
Step 1 of 1: thiamine phosphate synthase (EC 2.5.1.3). Genes: thiE (SAMN04488511_103236, A0A1I0SW64)
  4-methyl-5-(2-phosphooxyethyl)-thiazole + 4-amino-2-methyl-5-(diphosphooxymethyl)pyrimidine + H(+) = thiamine phosphate + diphosphate [RHEA:22328]
  2-[(2R,5Z)-2-carboxy-4-methylthiazol-5(2H)-ylidene]ethyl phosphate + 4-amino-2-methyl-5-(diphosphooxymethyl)pyrimidine + 2 H(+) = thiamine phosphate + CO2 + diphosphate [RHEA:47844]
  2-(2-carboxy-4-methylthiazol-5-yl)ethyl phosphate + 4-amino-2-methyl-5-(diphosphooxymethyl)pyrimidine + 2 H(+) = thiamine phosphate + CO2 + diphosphate [RHEA:47848]

Sub-pathway: thiamine diphosphate from thiamine phosphate
Step 1 of 1: thiamine-phosphate kinase (EC 2.7.4.16). Genes: thiL (SAMN04488511_103399, A0A1I0SVV4)
  thiamine phosphate + ATP = thiamine diphosphate + ADP [RHEA:15913]

Not placed at a step:
Member: phosphomethylpyrimidine synthase (EC 4.1.99.17). Genes: thiC (SAMN04488511_103234, A0A1I0SW53)
  5-amino-1-(5-phospho-beta-D-ribosyl)imidazole + S-adenosyl-L-methionine = 4-amino-2-methyl-5-(phosphooxymethyl)pyrimidine + CO + 5'-deoxyadenosine + formate + L-methionine + 3 H(+) [RHEA:24840]
Member: thiazole synthase (EC 2.8.1.10). Genes: thiG (SAMN04488511_103237, A0A1I0SU52)
  [ThiS sulfur-carrier protein]-C-terminal-Gly-aminoethanethioate + 2-iminoacetate + 1-deoxy-D-xylulose 5-phosphate = [ThiS sulfur-carrier protein]-C-terminal Gly-Gly + 2-[(2R,5Z)-2-carboxy-4-methylthiazol-5(2H)-ylidene]ethyl phosphate + 2 H2O + H(+) [RHEA:26297]

Pathway: thiamine diphosphate biosynthesis (cofactor biosynthesis) in Pedobacter suwonensis.
